L-threonine biosynthesis in Bifidobacterium felsineum

Class: Amino-acid biosynthesis. Proteins placed by automatic annotation (unreviewed entries).

Sub-pathway: L-threonine from L-aspartate
Step 1 of 5: aspartate kinase (EC 2.7.2.4). Genes: CSQ86_00890 (A0A2M9HLI1), CSQ86_00885 (A0A2M9HLL1)
  L-aspartate + ATP = 4-phospho-L-aspartate + ADP [RHEA:23776]
Step 3 of 5: homoserine dehydrogenase (EC 1.1.1.3). Genes: CSQ86_08550 (A0A2M9HI73)
  L-homoserine + NAD(+) = L-aspartate 4-semialdehyde + NADH + H(+) [RHEA:15757]
  L-homoserine + NADP(+) = L-aspartate 4-semialdehyde + NADPH + H(+) [RHEA:15761]
Step 4 of 5: homoserine kinase (EC 2.7.1.39). Genes: thrB (CSQ86_08545, A0A2M9HI68)
  L-homoserine + ATP = O-phospho-L-homoserine + ADP + H(+) [RHEA:13985]
